Organism: Manihot esculenta
Source: MapMan bin assignment (MapMan store resource 540)

Genes assigned to this bin (2):
- LOC110626582 (probable membrane-associated 30 kDa protein, chloroplastic)
- manes.s045600

MapMan bin: Cell division > plastid division > thylakoid organisation > membrane fusion protein (VIPP)
Identifier: 13.5.3.4
Parent bin: Cell division > plastid division > thylakoid organisation
